Glycolysis in Planoprotostelium fungivorum

Class: Carbohydrate degradation. Proteins placed by automatic annotation (unreviewed entries).

Sub-pathway: D-glyceraldehyde 3-phosphate and glycerone phosphate from D-glucose
Step 1 of 4: hexokinase (EC 2.7.1.1). Genes: PROFUN_01655 (A0A2P6MW69)
  a D-hexose + ATP = a D-hexose 6-phosphate + ADP + H(+) [RHEA:22740]
  D-fructose + ATP = D-fructose 6-phosphate + ADP + H(+) [RHEA:16125]
Step 2 of 4: glucose-6-phosphate isomerase (EC 5.3.1.9). Genes: pgi (PROFUN_12631, A0A2P6N749)
  alpha-D-glucose 6-phosphate = beta-D-fructose 6-phosphate [RHEA:11816]
Step 3 of 4: 6-phosphofructokinase (EC 2.7.1.11). Genes: PROFUN_04068 (A0A2P6NJF7)
  beta-D-fructose 6-phosphate + ATP = beta-D-fructose 1,6-bisphosphate + ADP + H(+) [RHEA:16109]
Step 4 of 4: fructose-bisphosphate aldolase (EC 4.1.2.13). Genes: PROFUN_06642 (A0A2P6MSU4), PROFUN_12665 (A0A2P6N6Z8)
  beta-D-fructose 1,6-bisphosphate = D-glyceraldehyde 3-phosphate + dihydroxyacetone phosphate [RHEA:14729]

Sub-pathway: D-glyceraldehyde 3-phosphate from glycerone phosphate
Step 1 of 1: triose-phosphate isomerase (EC 5.3.1.1). Genes: PROFUN_06055 (A0A2P6NPQ3)
  D-glyceraldehyde 3-phosphate = dihydroxyacetone phosphate [RHEA:18585]

Sub-pathway: pyruvate from D-glyceraldehyde 3-phosphate
Step 1 of 5: glyceraldehyde-3-phosphate dehydrogenase (phosphorylating) (EC 1.2.1.12); glyceraldehyde-3-phosphate dehydrogenase (NAD(P)(+)) (phosphorylating) (EC 1.2.1.59). Genes: PROFUN_05833 (A0A2P6NKM1)
  D-glyceraldehyde 3-phosphate + phosphate + NAD(+) = (2R)-3-phospho-glyceroyl phosphate + NADH + H(+) [RHEA:10300]
Step 2 of 5: phosphoglycerate kinase (EC 2.7.2.3). Genes: PROFUN_08979 (A0A2P6NIL5)
  (2R)-3-phosphoglycerate + ATP = (2R)-3-phospho-glyceroyl phosphate + ADP [RHEA:14801]
Step 5 of 5: pyruvate kinase (EC 2.7.1.40). Genes: PROFUN_04268 (A0A2P6NUZ6), PROFUN_04444 (A0A2P6NVQ8)
  pyruvate + ATP = phosphoenolpyruvate + ADP + H(+) [RHEA:18157]

Not placed at a step:
Other members. Genes: PROFUN_02298 (A0A2P6NYJ3)
